Organism: Natrialba asiatica DSM 12278. Proteins placed by automatic annotation (unreviewed entries).

Sub-pathway: L-serine from 3-phospho-D-glycerate
Step 1 of 3: phosphoglycerate dehydrogenase (EC 1.1.1.95). Genes: C481_18400 (M0AHA2)
  (2R)-3-phosphoglycerate + NAD(+) = 3-phosphooxypyruvate + NADH + H(+) [RHEA:12641]

Not placed at a step:
Other members. Genes: C481_18395 (M0AKM7)

Pathway: L-serine biosynthesis (amino-acid biosynthesis) in Natrialba asiatica DSM 12278.
